Pathway: Ubiquitin mediated proteolysis - Yarrowia lipolytica
KEGG pathway yli04120
Organism: Yarrowia lipolytica (Eukaryotes > Fungi > Ascomycetes > Dipodascomycetes)
Projected from a reference pathway through KEGG orthologs, so not all of it need apply to this organism.
Class: Genetic Information Processing > Folding, sorting and degradation

[Genes]
* YALI0E18986g: YALI0E18986p [K08770]
* YALI0F08745g: ubiquitin-60S ribosomal protein L40 fusion protein [K02927]
* YALI0F09790g: ubiquitin-40S ribosomal protein S31 fusion protein [K02977]
* YALI0E06017g: YALI0E06017p [K03178; EC 6.2.1.45]
* YALI0E28182g: YALI0E28182p [K10684; EC 6.2.1.45]
* YALI0D06259g: YALI0D06259p [K10685; EC 6.2.1.45]
* YALI0F04147g: YALI0F04147p [K10686; EC 6.2.1.64]
* YALI0F26697g: YALI0F26697p [K10573; EC 2.3.2.23]
* YALI0F05764g: YALI0F05764p [K06688; EC 2.3.2.23]
* YALI0D15312g: YALI0D15312p [K06689; EC 2.3.2.23]
* YALI0B20911g: YALI0B20911p [K04555; EC 2.3.2.23]
* YALI0E12081g: YALI0E12081p [K10576; EC 2.3.2.23]
* YALI0B22638g: YALI0B22638p [K10577]
* YALI0E30173g: YALI0E30173p [K04554; EC 2.3.2.23]
* YALI0D11748g: YALI0D11748p [K04554; EC 2.3.2.23]
* YALI0F02563g: YALI0F02563p [K04649; EC 2.3.2.23]
* YALI0D07890g: YALI0D07890p [K10579; EC 2.3.2.34]
* YALI0C00561g: YALI0C00561p [K10580; EC 2.3.2.23]
* YALI0C06149g: YALI0C06149p [K02207; EC 2.3.2.23]
* YALI0B03575g: YALI0B03575p [K10583; EC 2.3.2.23]
* YALI0F31955g: YALI0F31955p [K10688; EC 2.3.2.23, 2.3.2.25]
* YALI0A20372g: YALI0A20372p [K10589; EC 2.3.2.26]
* YALI0E05401g: YALI0E05401p [K10590; EC 2.3.2.26]
* YALI0E18117g: YALI0E18117p [K10591; EC 2.3.2.26]
* YALI0B05940g: YALI0B05940p [K10592; EC 2.3.2.26]
* YALI0D12452g: YALI0D12452p [K10597; EC 2.3.2.27]
* YALI0F16753g: YALI0F16753p [K09561; EC 2.3.2.27]
* YALI0E00132g: YALI0E00132p [K10598; EC 5.2.1.8]
* YALI0C03982g: YALI0C03982p [K10599; EC 2.3.2.27]
* YALI0E23342g: YALI0E23342p [K04706; EC 2.3.2.-]
* YALI0F02981g: YALI0F02981p [K10601; EC 2.3.2.27]
* YALI0E06743g: YALI0E06743p [K10601; EC 2.3.2.27]
* YALI0B17358g: YALI0B17358p [K03868; EC 2.3.2.32]
* YALI0D12518g: YALI0D12518p [K03347]
* YALI0A10879g: YALI0A10879p [K03094]
* YALI0F21901g: YALI0F21901p [K03362]
* YALI0B21406g: YALI0B21406p [K10260]
* YALI0B12430g: YALI0B12430p [K10260]
* YALI0E15290g: YALI0E15290p [K03361]
* YALI0A09658g: YALI0A09658p [K03361]
* YALI0B09977g: YALI0B09977p [K10259]
* YALI0C14740g: YALI0C14740p [K03360]
* YALI0A03575g: YALI0A03575p [K03872]
* YALI0B03520g: YALI0B03520p [K03869]
* YALI0A02200g: YALI0A02200p [K10609]
* YALI0E00506g: YALI0E00506p [K10610]
* YALI0E21439g: YALI0E21439p [K10570]
* YALI0F17050g: YALI0F17050p [K03358]
* YALI0E04983g: YALI0E04983p [K03349]
* YALI0C03377g: YALI0C03377p [K03363]
* YALI0C18469g: YALI0C18469p [K03364]
* YALI0D16885g: YALI0D16885p [K03348]
* YALI0A19712g: YALI0A19712p [K03350]
* YALI0D12705g: YALI0D12705p [K03351]
* YALI0F05478g: YALI0F05478p [K03352]
* YALI0B15378g: YALI0B15378p [K03353]
* YALI0C10692g: YALI0C10692p [K03355]
* YALI0E07117g: YALI0E07117p [K03357]
